Betaine biosynthesis via choline pathway in Corynebacterium pelargi

Class: Amine and polyamine biosynthesis. Proteins placed by automatic annotation (unreviewed entries).

Sub-pathway: betaine aldehyde from choline (cytochrome c reductase route)
Step 1 of 1: choline dehydrogenase (EC 1.1.99.1). Genes: betA (CPELA_00820, A0A410W676)
  choline + A = betaine aldehyde + AH2 [RHEA:17433]
